Thiamine diphosphate biosynthesis in Catenibacillus scindens

Class: Cofactor biosynthesis. Proteins placed by automatic annotation (unreviewed entries).

Sub-pathway: 4-methyl-5-(2-phosphoethyl)-thiazole from 5-(2-hydroxyethyl)-4-methylthiazole
Step 1 of 1: hydroxyethylthiazole kinase (EC 2.7.1.50). Genes: thiM (HNP82_003105, A0A7W8HCS7)
  5-(2-hydroxyethyl)-4-methylthiazole + ATP = 4-methyl-5-(2-phosphooxyethyl)-thiazole + ADP + H(+) [RHEA:24212]

Sub-pathway: thiamine phosphate from 4-amino-2-methyl-5-diphosphomethylpyrimidine and 4-methyl-5-(2-phosphoethyl)-thiazole
Step 1 of 1: thiamine phosphate synthase (EC 2.5.1.3). Genes: thiE (HNP82_003012, A0A7W8HCB2)
  2-(2-carboxy-4-methylthiazol-5-yl)ethyl phosphate + 4-amino-2-methyl-5-(diphosphooxymethyl)pyrimidine + 2 H(+) = thiamine phosphate + CO2 + diphosphate [RHEA:47848]
  4-methyl-5-(2-phosphooxyethyl)-thiazole + 4-amino-2-methyl-5-(diphosphooxymethyl)pyrimidine + H(+) = thiamine phosphate + diphosphate [RHEA:22328]
  2-[(2R,5Z)-2-carboxy-4-methylthiazol-5(2H)-ylidene]ethyl phosphate + 4-amino-2-methyl-5-(diphosphooxymethyl)pyrimidine + 2 H(+) = thiamine phosphate + CO2 + diphosphate [RHEA:47844]

Not placed at a step:
Member: tRNA uracil 4-sulfurtransferase (EC 2.8.1.4). Genes: thiI (HNP82_001651, A0A7W8H9S3)
  [ThiI sulfur-carrier protein]-S-sulfanyl-L-cysteine + a uridine in tRNA + 2 reduced [2Fe-2S]-[ferredoxin] + ATP + H(+) = [ThiI sulfur-carrier protein]-L-cysteine + a 4-thiouridine in tRNA + 2 oxidized [2Fe-2S]-[ferredoxin] + AMP + diphosphate [RHEA:24176]
  [ThiS sulfur-carrier protein]-C-terminal Gly-Gly-AMP + S-sulfanyl-L-cysteinyl-[cysteine desulfurase] + AH2 = [ThiS sulfur-carrier protein]-C-terminal-Gly-aminoethanethioate + L-cysteinyl-[cysteine desulfurase] + A + AMP + 2 H(+) [RHEA:43340]
Member: phosphomethylpyrimidine synthase (EC 4.1.99.17). Genes: thiC (HNP82_001454, A0A7W8H9R2)
  5-amino-1-(5-phospho-beta-D-ribosyl)imidazole + S-adenosyl-L-methionine = 4-amino-2-methyl-5-(phosphooxymethyl)pyrimidine + CO + 5'-deoxyadenosine + formate + L-methionine + 3 H(+) [RHEA:24840]
Member: thiazole synthase (EC 2.8.1.10). Genes: thiG (HNP82_000454, A0A7W8H8Z6)
  [ThiS sulfur-carrier protein]-C-terminal-Gly-aminoethanethioate + 2-iminoacetate + 1-deoxy-D-xylulose 5-phosphate = [ThiS sulfur-carrier protein]-C-terminal Gly-Gly + 2-[(2R,5Z)-2-carboxy-4-methylthiazol-5(2H)-ylidene]ethyl phosphate + 2 H2O + H(+) [RHEA:26297]
